# Aspergillus pseudoustus CBS 123904 (Asppust1)

Carbohydrate-active enzymes of this genome, by CAZy family (JGI protein ids).
Taxonomy ID: 1810923
Lineage: cellular organisms; Eukaryota; Opisthokonta; Fungi; Dikarya; Ascomycota; saccharomyceta; Pezizomycotina; leotiomyceta; Eurotiomycetes; Eurotiomycetidae; Eurotiales; Aspergillaceae; Aspergillus; Aspergillus subgen. Nidulantes
PMID: 40371420
Glycoside Hydrolases (GH) in 435 proteins; GlycosylTransferases (GT) in 121 proteins; Polysaccharide Lyases (PL) in 27 proteins; Carbohydrate Esterases (CE) in 41 proteins; Auxiliary Activitys (AA) in 80 proteins; Carbohydrate-Binding Modules (CBM) in 93 proteins

GH1 (6): 257968; 213980; 246234; 261134; 261488; 257435
GH2 (21): 259864; 257949; 257660; 138887; 260232; 256957; 261547; 253525; 262056; 245239; 247126; 259242; 117296; 257681; 256919; 251329; 245874; 251083; 219157; 264116; 261841
GH3 (36): 249353; 248641; 235133; 259941; 258675; 235943; 257178; 245170; 259741; 259514; 248668; 256817; 254083; 30358; 263938; 249010; 145630; 257423; 250025; 217420; 261492; 255627; 140690; 243107; 225528; 225492; 257769; 241295; 254839; 231852; 7195; 200473; 258308; 235684; 212724; 263249
GH5 (18): 263948; 257193; 251378; 212273; 263526; 60466; 260668; 212104; 231385; 262993; 262634; 206771; 108998; 106797; 234546; 248139; 117422; 263617
GH5+CBM1 (2): 259395; 235935
GH6 (1): 259585
GH7 (2): 132671; 255619
GH7+CBM1 (1): 218093
GH10 (4): 252921; 238672; 256573; 255832
GH10+CBM1 (1): 251720
GH11 (2): 238928; 236159
GH12 (3): 42091; 230050; 160270
GH13 (15): 254879; 255065; 125641; 257497; 213525; 256422; 262680; 250184; 257929; 240876; 248514; 244773; 175806; 233762; 248603
GH13+CBM20 (1): 244689
GH13+GH133 (1): 207997
GH13+GT5 (2): 175830; 105355
GH15 (2): 219004; 31305
GH15+CBM20 (1): 236861
GH16 (16): 263204; 262377; 260146; 254742; 261939; 263726; 220959; 217526; 30180; 232302; 260598; 205191; 232961; 16687; 29863; 237923
GH17 (5): 245967; 100422; 197811; 258702; 52675
GH18 (10): 252754; 244276; 148564; 247372; 235029; 216645; 234882; 183716; 253615; 256477
GH18+CBM18+GH18 (1): 245299
GH20 (3): 43181; 251101; 264101
GH24 (1): 260522
GH25 (2): 219088; 212382
GH26 (1): 248295
GH27 (4): 259381; 248294; 262979; 261089
GH27+CBMnc (1): 261233
GH28 (14): 237913; 262300; 214523; 7869; 258082; 263343; 237804; 252235; 263184; 234197; 256335; 251973; 254454; 8962
GH30 (3): 240863; 264500; 230650
GH31 (13): 64645; 245208; 118759; 245781; 149678; 129466; 244173; 176172; 259211; 220516; 262960; 249993; 253524
GH32 (10): 84690; 36083; 259627; 260182; 258097; 209459; 251452; 251451; 226702; 235479
GH32+CBM38 (1): 259637
GH32+CBM38+CBM38+GH32+GH32 (2): 253148; 251449
GH32+CBM38+GH32 (2): 264278; 260584
GH33 (2): 260114; 264407
GH35 (10): 246669; 73978; 264247; 244101; 233059; 258162; 260422; 255318; 248630; 258102
GH36 (4): 231190; 101368; 228962; 221059
GH37 (3): 254347; 96463; 263108
GH38 (1): 257631
GH39 (1): 262476
GH43 (17): 226755; 257076; 231692; 248632; 231009; 241781; 263851; 249731; 249061; 247322; 237757; 83706; 217000; 256122; 122144; 258345; 242086
GH43+CBM32 (1): 245210
GH43+CBM35 (4): 239326; 225617; 214981; 255225
GH43+CBM6 (1): 258289
GH43+CBM91 (10): 239896; 166448; 263950; 241786; 248406; 263793; 261491; 260901; 254529; 264261
GH43+CBMnc (4): 261907; 252447; 247760; 258159
GH45 (1): 246390
GH47 (7): 203781; 227664; 251158; 260781; 232169; 226056; 217867
GH49 (2): 256420; 261299
GH51 (7): 231697; 264272; 84223; 263223; 255056; 245485; 244722
GH53 (2): 256952; 252972
GH54+CBM42 (1): 259198
GH55 (7): 261348; 248127; 261332; 251999; 38824; 234619; 263225
GH62 (1): 185142
GH63 (1): 1881
GH65 (1): 167581
GH67 (3): 238983; 264503; 256631
GH71 (5): 258223; 247768; 235035; 235398; 262650
GH71+CBM24+CBM24 (1): 258399
GH71+CBM24+CBM24+CBM24 (1): 258092
GH72 (3): 190955; 15535; 228216
GH72+CBM43 (4): 57862; 244077; 251633; 59253
GH74 (1): 221634
GH75 (3): 240937; 241044; 210881
GH76 (8): 132805; 259244; 254686; 256914; 100787; 103033; 248750; 211976
GH78 (26): 136627; 250043; 252028; 251348; 264469; 238316; 250321; 256336; 261838; 243111; 140264; 253536; 252029; 244721; 240906; 238317; 240541; 258515; 264251; 261069; 258474; 260667; 261248; 239513; 242482; 233034
GH79 (1): 252030
GH79+CBMnc+GH78 (1): 257082
GH81 (1): 235874
GH88 (3): 261096; 7295; 247642
GH89 (1): 240709
GH92 (5): 227858; 207974; 249862; 237255; 675
GH93 (3): 249729; 161832; 263923
GH93+CBMnc (1): 242814
GH95 (1): 164986
GH95+GH1 (1): 231725
GH105 (4): 257588; 262024; 246415; 233957
GH114 (2): 264194; 205033
GH115 (4): 259440; 248171; 263531; 260827
GH125 (1): 110256
GH127 (1): 240115
GH128 (2): 205219; 251997
GH131 (1): 264292
GH132 (2): 204016; 240193
GH134 (4): 219226; 223658; 249071; 238820
GH135 (2): 26227; 246628
GH135+GH135 (1): 239815
GH140 (1): 259954
GH142 (1): 7341
GH154 (4): 114916; 256933; 181580; 233545
GH162 (1): 33920
GH172 (2): 229855; 224465
GH184 (1): 264478
GHnc (12): 263735; 256192; 207625; 245062; 129890; 263257; 215683; 263329; 264273; 245168; 210588; 261495
GHnc+CBM50 (1): 99618
GT1 (14): 257482; 264410; 261887; 143459; 233777; 70229; 254981; 215226; 114574; 259451; 107523; 247085; 220273; 244826
GT2 (14): 260724; 229803; 35869; 47895; 210710; 208644; 229745; 23346; 10886; 208417; 232746; 232932; 249429; 37351
GT3 (1): 216525
GT4 (7): 202194; 231911; 205040; 199724; 128760; 224013; 255241
GT8 (4): 48431; 223950; 251864; 22133
GT15 (3): 99339; 225415; 33582
GT20 (4): 248573; 249936; 221691; 55895
GT21 (2): 238294; 225225
GT22 (4): 231526; 211573; 81733; 240854
GT24 (1): 261463
GT31 (3): 206516; 216792; 129374
GT32 (11): 239454; 234769; 212859; 235205; 123796; 262583; 164409; 228776; 263440; 252036; 2627
GT33 (1): 40363
GT34 (2): 217029; 69779
GT35 (1): 97679
GT39 (3): 51789; 205846; 206120
GT41 (1): 149808
GT48 (1): 206447
GT50 (1): 259251
GT57 (2): 110181; 216663
GT58 (1): 236544
GT59 (1): 260371
GT61 (2): 125539; 209582
GT62 (3): 235185; 251600; 207632
GT66 (1): 205858
GT69 (6): 232504; 263438; 258866; 202727; 206012; 254316
GT71 (4): 116610; 227665; 204186; 212486
GT76 (1): 95580
GT90 (1): 233718
GT90+GT8 (1): 238179
GTnc (17): 88723; 227759; 257154; 241665; 250147; 230082; 263312; 257882; 221980; 233102; 123787; 240775; 242911; 125920; 228536; 92435; 205776
PL1 (11): 256717; 236614; 241766; 249242; 258228; 4095; 191500; 245448; 257245; 259231; 262061
PL3 (5): 261150; 246856; 257080; 179348; 253162
PL4 (4): 243646; 179136; 210327; 237762
PL9 (1): 231694
PL11 (1): 259867
PL26 (1): 100407
PL27 (2): 261130; 260296
PL35 (1): 254563
PL42 (1): 21036
CE1 (3): 234389; 261561; 263174
CE4 (5): 239556; 78466; 241887; 242105; 223933
CE5 (8): 261212; 113573; 252844; 250942; 260562; 250048; 256929; 261417
CE8 (4): 252236; 246641; 255175; 216671
CE9 (1): 229292
CE12 (4): 251617; 259900; 231685; 256925
CE16 (4): 231388; 191524; 238013; 245063
CEnc (7): 225850; 253522; 257578; 251157; 111427; 140478; 227034
AA1 (13): 256837; 241839; 245717; 263331; 237464; 249546; 261815; 260493; 224869; 221281; 139054; 261731; 250450
AA2 (4): 237909; 167936; 13462; 248332
AA3 (33): 7319; 263965; 250035; 252739; 17221; 255867; 220829; 262188; 236354; 235296; 210262; 222030; 249671; 262835; 254221; 240323; 246210; 229291; 263390; 185275; 202666; 132341; 247749; 220703; 253746; 234642; 263720; 225089; 13502; 239984; 261714; 233490; 264195
AA4 (4): 255528; 250487; 250481; 257764
AA6 (1): 211027
AA8 (1): 223948
AA8+AA3 (1): 253629
AA9 (13): 218189; 248074; 254090; 256085; 240256; 111190; 256629; 159512; 263554; 264344; 234203; 255303; 231047
AA9+CBM1 (2): 264062; 256117
AA11 (2): 197375; 21501
AA13 (1): 261236
AA13+CBM20 (1): 260152
AA14 (1): 243600
AA16 (2): 238855; 38622
CBM1 (1): 259323
CBM1+CE2 (1): 256368
CBM1+GH5 (2): 247635; 262420
CBM1+GH6 (1): 260391
CBM14+CBM14 (1): 251180
CBM18 (1): 257879
CBM18+CBM18 (1): 223313
CBM18+CBM18+GH18 (2): 251555; 241480
CBM18+CE4+CBM18 (1): 233537
CBM18+GH16 (1): 194064
CBM21 (1): 141720
CBM38+GH32 (1): 253150
CBM48 (1): 2390
CBM48+GH13 (1): 255327
CBM50 (4): 243354; 252057; 247349; 262682
CBM50+CBM18+GH18 (6): 238253; 237920; 235525; 240141; 234493; 259367
CBM50+CBM50 (3): 251556; 235722; 252812
CBM50+CBM50+CBM18+GH18 (1): 261581
CBM50+CBM50+CBM50 (2): 253182; 257326
CBM50+CBM50+CBM50+CBM50 (1): 136766
CBM63 (1): 250277
CBM67+GH78 (1): 213175
CBM87+CE18 (3): 257640; 255239; 173556
CBM96 (2): 251380; 242845